Pathway: Cysteine and methionine metabolism - Deinococcus irradiatisoli
KEGG pathway dez00270
Organism: Deinococcus irradiatisoli (Prokaryotes > Bacteria > Deinococcota > Deinococcus)
The steps and any description are KEGG's general ones. This genome's genes are matched to them by orthology.
Class: Metabolism > Amino acid metabolism

Cysteine and methionine are sulfur-containing amino acids. Cysteine is synthesized from serine through different pathways in different organism groups. In bacteria and plants, cysteine is converted from serine (via acetylserine) by transfer of hydrogen sulfide. In animals, methionine-derived homocysteine is used as sulfur source and its condensation product with serine (cystathionine) is converted to cysteine. Cysteine is metabolized to pyruvate in multiple routes. Methionine is an essential amino acid, which animals cannot synthesize. In bacteria and plants, methionine is synthesized from aspartate. S-Adenosylmethionine (SAM), synthesized from methionine and ATP, is a methyl group donor in many important transfer reactions including DNA methylation for regulation of gene expression. SAM may also be used to regenerate methionine in the methionine salvage pathway.

Methionine biosynthesis, aspartate => homoserine => methionine (module M00017, partly present):
(1) L-Aspartate => 4-Phospho-L-aspartate. ATP + L-Aspartate <=> ADP + 4-Phospho-L-aspartate (R00480, EC 2.7.2.4). Catalysed by aspartate kinase: DKM44_07935.
(2) 4-Phospho-L-aspartate => L-Aspartate 4-semialdehyde. L-Aspartate 4-semialdehyde + Orthophosphate + NADP+ <=> 4-Phospho-L-aspartate + NADPH + H+ (R02291, EC 1.2.1.11). Catalysed by aspartate-semialdehyde dehydrogenase: DKM44_06615.
(3) L-Aspartate 4-semialdehyde <=> L-Homoserine. L-Homoserine + NAD+ <=> L-Aspartate 4-semialdehyde + NADH + H+ (R01773, EC 1.1.1.3). Catalysed by homoserine dehydrogenase: DKM44_11345. Alternatively: L-Homoserine + NADP+ <=> L-Aspartate 4-semialdehyde + NADPH + H+ (R01775, EC 1.1.1.3). Catalysed by homoserine dehydrogenase: DKM44_11345.
(4) L-Homoserine <=> O-Succinyl-L-homoserine. Succinyl-CoA + L-Homoserine <=> CoA + O-Succinyl-L-homoserine (R01777, EC 2.3.1.46). Catalysed by homoserine O-acetyltransferase/O-succinyltransferase: DKM44_07670.
(5) O-Succinyl-L-homoserine => L-Cystathionine. Reaction R03260. No gene is listed for this step.
(6) From the product of step 3: L-Homoserine => O-Phospho-L-homoserine. ATP + L-Homoserine <=> ADP + O-Phospho-L-homoserine (R01771, EC 2.7.1.39). Catalysed by homoserine kinase: DKM44_09730.
(7) O-Phospho-L-homoserine => L-Cystathionine. Reaction R13363. No gene is listed for this step.
(8) L-Cystathionine => L-Homocysteine. L-Cystathionine + H2O <=> L-Homocysteine + Ammonia + Pyruvate (R01286, EC 4.4.1.13). Catalysed by cysteine-S-conjugate beta-lyase: DKM44_12535.
(9) L-Homocysteine => L-Methionine. 5-Methyltetrahydrofolate + L-Homocysteine <=> Tetrahydrofolate + L-Methionine (R00946, EC 2.1.1.13). Catalysed by 5-methyltetrahydrofolate--homocysteine methyltransferase: DKM44_04510.

Cysteine biosynthesis, methionine => cysteine (module M00609, partly present):
(1) L-Methionine => S-Adenosyl-L-methionine. Orthophosphate + Diphosphate + S-Adenosyl-L-methionine <=> ATP + L-Methionine + H2O (R00177, EC 2.5.1.6). Catalysed by S-adenosylmethionine synthetase: DKM44_09875.
(2) S-Adenosyl-L-methionine => S-Adenosyl-L-homocysteine. Reaction R10404. No gene is listed for this step.
(3) S-Adenosyl-L-homocysteine => S-Ribosyl-L-homocysteine. S-Adenosyl-L-homocysteine + H2O <=> S-Ribosyl-L-homocysteine + Adenine (R00194, EC 3.2.2.9). Catalysed by adenosylhomocysteine nucleosidase: DKM44_12490.
(4) S-Ribosyl-L-homocysteine => L-Homocysteine. S-Ribosyl-L-homocysteine <=> (S)-4,5-Dihydroxypentane-2,3-dione + L-Homocysteine (R01291, EC 4.4.1.21). Catalysed by S-ribosylhomocysteine lyase: DKM44_09705.
(5) L-Homocysteine => L-Cystathionine. Reaction R10305. No gene is listed for this step.
(6) L-Cystathionine <=> L-Cysteine. Reaction R01001. No gene is listed for this step.

Further reactions:
- 5'-Methylthioadenosine => 5-Methylthio-D-ribose. 5'-Methylthioadenosine + H2O <=> Adenine + 5-Methylthio-D-ribose (R01401, EC 3.2.2.9). Catalysed by adenosylhomocysteine nucleosidase: DKM44_12490.
- 5'-Methylthioadenosine => S-Methyl-5-thio-D-ribose 1-phosphate. 5'-Methylthioadenosine + Orthophosphate <=> Adenine + S-Methyl-5-thio-D-ribose 1-phosphate (R01402, EC 2.4.2.28). Catalysed by purine-nucleoside/S-methyl-5'-thioadenosine phosphorylase / adenosine deaminase: pgeF (DKM44_00585).
- S-Adenosyl-L-methionine => S-Adenosyl-L-homocysteine. S-Adenosyl-L-methionine + DNA cytosine <=> S-Adenosyl-L-homocysteine + 5-Methylcytosine in DNA (R04858, EC 2.1.1.37). Catalysed by DNA (cytosine-5)-methyltransferase 1: DKM44_12945.
- O-Acetyl-L-serine + Hydrogen sulfide => L-Cysteine. O-Acetyl-L-serine + Hydrogen sulfide <=> L-Cysteine + Acetate (R00897, EC 2.5.1.47). Catalysed by cysteine synthase: cysK (DKM44_04385).
- Methanethiol => L-Methionine. O-Acetyl-L-homoserine + Methanethiol <=> L-Methionine + Acetate (R00651, EC 2.5.1.49). Catalysed by O-acetylhomoserine (thiol)-lyase: DKM44_07675, DKM44_09850.
- L-Homoserine => O-Acetyl-L-homoserine. Acetyl-CoA + L-Homoserine <=> CoA + O-Acetyl-L-homoserine (R01776, EC 2.3.1.31). Catalysed by homoserine O-acetyltransferase/O-succinyltransferase: DKM44_07670.
- O-Acetyl-L-homoserine => L-Homocysteine. O-Acetyl-L-homoserine + Hydrogen sulfide <=> L-Homocysteine + Acetate (R01287, EC 2.5.1.49). Catalysed by O-acetylhomoserine (thiol)-lyase: DKM44_07675, DKM44_09850.
- O-Acetyl-L-homoserine => L-Homocysteine. O-Acetyl-L-homoserine + Thiosulfate + Thioredoxin + H+ <=> L-Homocysteine + Sulfite + Thioredoxin disulfide + Acetate (R02026). Catalysed by O-acetylhomoserine (thiol)-lyase: DKM44_07675, DKM44_09850.
- L-Cysteine <=> Pyruvate. L-Cysteine + H2O <=> Hydrogen sulfide + Pyruvate + Ammonia (R00782, EC 4.4.1.13). Catalysed by cysteine-S-conjugate beta-lyase: DKM44_12535.
- 3-Sulfino-L-alanine => 3-Sulfinylpyruvate. 3-Sulfino-L-alanine + 2-Oxoglutarate <=> 3-Sulfinylpyruvate + L-Glutamate (R02619, EC 2.6.1.1). Catalysed by aspartate aminotransferase: DKM44_06235.
- Mercaptopyruvate => 3-Mercaptolactate. 3-Mercaptolactate + NAD+ <=> Mercaptopyruvate + NADH + H+ (R03104, EC 1.1.1.27). Catalysed by L-lactate dehydrogenase: DKM44_03945.
- Mercaptopyruvate => Pyruvate. Mercaptopyruvate + Thioredoxin <=> Hydrogen sulfide + Pyruvate + Thioredoxin disulfide (R03105, EC 2.8.1.2). Catalysed by thiosulfate/3-mercaptopyruvate sulfurtransferase: DKM44_11090, DKM44_14290.
- L-Cysteine <=> Mercaptopyruvate. L-Cysteine + 2-Oxoglutarate <=> Mercaptopyruvate + Glutamate (R00896, EC 2.6.1.1). Catalysed by aspartate aminotransferase: DKM44_06235.
- L-Cysteate <=> 3-Sulfopyruvate. L-Cysteate + 2-Oxoglutarate <=> 3-Sulfopyruvate + L-Glutamate (R02433, EC 2.6.1.1). Catalysed by aspartate aminotransferase: DKM44_06235.
- L-Cysteine <=> D-Cysteine (R00903, EC 5.1.1.10). Catalysed by amino-acid racemase: DKM44_08200.
- L-Cystine => Thiocysteine. L-Cystine + H2O <=> Pyruvate + Ammonia + Thiocysteine (R02408, EC 4.4.1.13). Catalysed by cysteine-S-conjugate beta-lyase: DKM44_12535.
- L-Serine => Dehydroalanine. L-Serine <=> Dehydroalanine + H2O (R00590, EC 4.3.1.17). Catalysed by L-serine dehydratase: sdaAB (DKM44_08280), DKM44_08285.
- 3-Phosphonooxypyruvate <=> 3-Phospho-D-glycerate. 3-Phospho-D-glycerate + NAD+ <=> 3-Phosphonooxypyruvate + NADH + H+ (R01513, EC 1.1.1.95). Catalysed by D-3-phosphoglycerate dehydrogenase / 2-oxoglutarate reductase: DKM44_08610.
- O-Phospho-L-serine => L-Cysteine. O-Phospho-L-serine + Hydrogen sulfide <=> L-Cysteine + Orthophosphate (R07274, EC 2.5.1.47). Catalysed by cysteine synthase: cysK.
- (2R)-3-Sulfolactate <=> 3-Sulfopyruvate. (2R)-3-Sulfolactate + NAD+ <=> 3-Sulfopyruvate + NADH + H+ (R07136, EC 1.1.1.37). Catalysed by malate dehydrogenase: DKM44_02040.
